Organism: Panicum hallii
Source: MapMan bin assignment (PLAZA 5.0)

Genes assigned to this bin (10):
Pahal.1G269100, Pahal.1G374900, Pahal.3G414300, Pahal.5G071700, Pahal.5G189700, Pahal.5G360100, Pahal.6G251100, Pahal.7G161500, Pahal.7G313300, Pahal.9G127700

MapMan bin: Solute transport > carrier-mediated transport > anion channel / anion:proton antiporter (CLC)
Identifier: 24.2.15
Parent bin: Solute transport > carrier-mediated transport
